Organism: Homo sapiens
Evidence: text mining, prediction, high-throughput screens or automatic expansion of pathway diagrams; not curated as such by hand

Text-mined or predicted regulation:
HIF1A (Hypoxia-inducible factor 1-alpha) induces transcription of [this gene product] [ARACNe-GTEx, GEREDB, HTRIdb, PAZAR, DoRothEA confidence D; PMID 12099716, 19828020]
MYC (Myc proto-oncogene protein) induces transcription of [this gene product] [ExTRI; PMID 23617883, 24039874]
AR (Androgen receptor) regulates transcription of [this gene product] [HTRIdb, RegNetwork, TRED, DoRothEA confidence D; PMID 20610535]
CEBPA (CCAAT/enhancer-binding protein alpha) represses transcription of [this gene product] [GEREDB; PMID 18212493]
Transcription factors without a cited paper, each regulates transcription of [this gene product]: CREB1, ESR2, STAT5B [RegNetwork, TRED, DoRothEA confidence D]; CTCF [PAZAR, DoRothEA confidence D]; E2F7, EPAS1 [ReMap, DoRothEA confidence D]; EP300 [ENCODE-distal]; FOS [ENCODE-proximal, PAZAR, DoRothEA confidence D]; HNF4A [JASPAR, PAZAR, DoRothEA confidence C]

Target: ANGPTL4
Identifier: Q9BY76
Protein name: Angiopoietin-related protein 4